TFAP2A acts as a transcriptional repressor during retinoic acid induced cell differentiation

Organism: Gallus gallus
Source: Reactome R-GGA-8869496

Inferred computationally, by protein orthology, from the curated human pathway; names of forms and residue numbers follow that pathway's proteins.

Evidence (PubMed): 17318229, 1394192, 9840932

Parent pathway: Transcriptional regulation by the AP-2 (TFAP2) family of transcription factors

Steps:

Step 1: NPM1 binds TFAP2A homodimer
Equation: TFAP2A homodimer + NPM1 -> NPM1:TFAP2A homodimer
Location: nucleoplasm
Activated by: atRA
Where:
  TFAP2A homodimer = complex of 2 TFAP2A
  NPM1:TFAP2A homodimer = complex of TFAP2A homodimer, NPM1
  atRA = all-trans-retinoic acid
Evidence (PubMed): 17318229
Follows, from another pathway: AP-2 (TFAP2) transcription factors form homo- and heterodimers (in Activation of the TFAP2 (AP-2) family of transcription factors)

Members (2): NPM1, TFAP2A